Organism: Pseudomonas taiwanensis. Proteins placed by automatic annotation (unreviewed entries).

Member: thymidylate synthase (EC 2.1.1.45). Genes: thyA (ICN73_07745, A0A7L9GKC6)
  dUMP + (6R)-5,10-methylene-5,6,7,8-tetrahydrofolate = 7,8-dihydrofolate + dTMP [RHEA:12104]

Pathway: dTTP biosynthesis (pyrimidine metabolism) in Pseudomonas taiwanensis.
